Organism: Eucalyptus grandis
Source: MapMan bin assignment (PLAZA 5.0)

Oxygen-dependent (1):
- LOC104425176 (oxygen-dependent coproporphyrinogen-III oxidase, chloroplastic)

MapMan bin: Coenzyme metabolism > tetrapyrrol biosynthesis > protoporphyrin IX formation > coproporphyrinogen III oxidase activities
Identifier: 7.12.4.2
Parent bin: Coenzyme metabolism > tetrapyrrol biosynthesis > protoporphyrin IX formation
Child terms with annotated genes: Coenzyme metabolism > tetrapyrrol biosynthesis > protoporphyrin IX formation > coproporphyrinogen III oxidase activities > oxygen-dependent coproporphyrinogen III oxidase (HemF) (1)
